Peptidoglycan recycling in Microlunatus kandeliicorticis

Class: Cell wall biogenesis. Proteins placed by automatic annotation (unreviewed entries).

Member: anhydro-N-acetylmuramic acid kinase (EC 2.7.1.170). Genes: anmK (FHX74_002450, A0A7W3IT88)
  1,6-anhydro-N-acetyl-beta-muramate + ATP + H2O = N-acetyl-D-muramate 6-phosphate + ADP + H(+) [RHEA:24952]
